AGORA2 Lachnospiraceae nov ERR1022390: Vitamin B12 metabolism
Organism: Lachnospiraceae nov ERR1022390
24 reactions and 15 genes.
Reactions are grouped by the subsystem they have in other AGORA2 strains.

1. Cobinamide adenyltransferase (CBIAT), EC 2.5.1.17
   ATP + Cobinamide + H+ <=> Adenosyl cobinamide + triphosphate(5-)  (cytoplasm)
   Genes: ERR1022390.contigs.RAST.CDS.1358 or ERR1022390.contigs.RAST.CDS.3148

2. Adenosyl cobinamide kinase (ADOCBIK), EC 2.7.1.156
   Adenosyl cobinamide + ATP => Adenosyl cobinamide phosphate + ADP + H+  (cytoplasm)
   Genes: ERR1022390.contigs.RAST.CDS.1370

3. Adenosyl cobinamide phosphate guanyltransferase (ACBIPGT), EC 2.7.1.156
   Adenosyl cobinamide phosphate + GTP + H+ => Adenosine-GDP-cobinamide + Diphosphate  (cytoplasm)
   Genes: ERR1022390.contigs.RAST.CDS.1370

4. Adenosylcobalamin 5-phosphate synthase (ADOCBLS), EC 3.1.3.73
   Adenosine-GDP-cobinamide + N1-(alpha-D-ribosyl)-5,6-dimethylbenzimidazole => Adenosylcobalamin + GMP + H+  (cytoplasm)
   Genes: ERR1022390.contigs.RAST.CDS.1369

5. Adenosyl cobinamide kinase (GTP) (ADOCBIK2), EC 2.7.1.156
   Adenosyl cobinamide + GTP => Adenosyl cobinamide phosphate + GDP + H+  (cytoplasm)
   Genes: ERR1022390.contigs.RAST.CDS.1370

6. precorrin-8X methylmutase (CPC8MM), EC 5.4.1.2
   cobalt-precorrin 8 <=> Cobyrinate  (cytoplasm)
   Genes: ERR1022390.contigs.RAST.CDS.1377

7. Oxygen Independent coproporphyrinogen-III oxidase (CPPPGO2), EC 1.3.99.22
   2 S-Adenosyl-L-methionine + Coproporphyrinogen III => 2 CO2 + 2 5-Deoxyadenosine + 2 L-methionine + Protoporphyrinogen IX  (cytoplasm)

8. cob(I)yrinic acid a,c-diamide adenosyltransferase (CYRDAAT), EC 2.5.1.17
   ATP + Cob(I)yrinate a,c diamide + H+ => Adenosyl cobyrinate diamide + triphosphate(5-)  (cytoplasm)
   Genes: ERR1022390.contigs.RAST.CDS.1358 or ERR1022390.contigs.RAST.CDS.3148

9. adenosylcobyric acid synthase (glutamine-hydrolysing) (ADCYRS), EC 6.3.5.10
   Adenosyl cobyrinate diamide + 4 ATP + 4 L-glutamine + 4 H2O => adenosyl-cobyric acid + 4 ADP + 4 L-glutamate + 4 H+ + 4 phosphate  (cytoplasm)
   Genes: ERR1022390.contigs.RAST.CDS.1378

10. adenosylcobinamide-phosphate synthase (ADCPS1), EC 6.3.1.10
   adenosyl-cobyric acid + 1-Aminopropan-2-ol + ATP => Adenosyl cobinamide + ADP + H+ + phosphate  (cytoplasm)
   Genes: ERR1022390.contigs.RAST.CDS.1360

11. adenosylcobinamide-phosphate synthase (ADCPS2), EC 6.3.1.10
   adenosyl-cobyric acid + D-1-Aminopropan-2-ol O-phosphate + ATP => Adenosyl cobinamide phosphate + ADP + H+ + phosphate  (cytoplasm)
   Genes: ERR1022390.contigs.RAST.CDS.1360

12. precorrin-3B C17-methyltransferase (PC17M), EC 2.1.1.131
   S-Adenosyl-L-methionine + Precorrin 3B => S-Adenosyl-L-homocysteine + 3 H+ + Precorrin 4  (cytoplasm)
   Genes: ERR1022390.contigs.RAST.CDS.1381

13. precorrin-4 C11-methyltransferase (PC11M), EC 2.1.1.133
   S-Adenosyl-L-methionine + Precorrin 4 => S-Adenosyl-L-homocysteine + H+ + Precorrin 5  (cytoplasm)
   Genes: ERR1022390.contigs.RAST.CDS.1383

14. precorrin-8X methylmutase (PC8XM), EC 5.4.1.2
   H+ + Precorrin 8 => Hydrogenobyrinate  (cytoplasm)
   Genes: ERR1022390.contigs.RAST.CDS.1377

15. alpha-ribazole 5-phosphate phosphatase (RZ5PP), EC 3.1.3.-
   N1-(5-Phospho-alpha-D-ribosyl)-5,6-dimethylbenzimidazole + H2O => phosphate + N1-(alpha-D-ribosyl)-5,6-dimethylbenzimidazole  (cytoplasm)
   Genes: ERR1022390.contigs.RAST.CDS.1361

16. threonine-phosphate decarboxylase (THRPD), EC 4.1.1.81
   H+ + L-Threonine O-3-phosphate => D-1-Aminopropan-2-ol O-phosphate + CO2  (cytoplasm)
   Genes: ERR1022390.contigs.RAST.CDS.1379

17. uroporphyrinogen methyltransferase (UPP3MT), EC 2.1.1.107
   2 S-Adenosyl-L-methionine + Uroporphyrinogen III => 2 S-Adenosyl-L-homocysteine + dihydrosirohydrochlorin + H+  (cytoplasm)

18. precorrin-2 C20-methyltransferase (PC20M), EC 2.1.1.130
   S-Adenosyl-L-methionine + dihydrosirohydrochlorin => S-Adenosyl-L-homocysteine + H+ + Precorrin 3 A  (cytoplasm)
   Genes: ERR1022390.contigs.RAST.CDS.1384

19. sirohydrochlorin dehydrogenase (NAD) (SHCHD2), EC 1.3.1.76, 2.1.1.107
   dihydrosirohydrochlorin + NAD+ => H+ + NADH + sirohydrochlorin  (cytoplasm)

20. sirohydrochlorin cobaltochelatase, irreversible (SHCHCC2), EC 4.99.1.3
   Co2+ + sirohydrochlorin => cobalt-precorrin 2 + H+  (cytoplasm)
   Genes: ERR1022390.contigs.RAST.CDS.2758 or ERR1022390.contigs.RAST.CDS.2380 or ERR1022390.contigs.RAST.CDS.2379

21. precorrin-2 C20-methyltransferase (CPC2MT), EC 2.1.1.130
   S-Adenosyl-L-methionine + cobalt-precorrin 2 => S-Adenosyl-L-homocysteine + cobalt-precorrin 3 + H+  (cytoplasm)
   Genes: ERR1022390.contigs.RAST.CDS.1384

22. precorrin-3B C17-methyltransferase (CPC3MT), EC 2.1.1.131
   S-Adenosyl-L-methionine + cobalt-precorrin 3 => S-Adenosyl-L-homocysteine + cobalt-precorrin 4  (cytoplasm)
   Genes: ERR1022390.contigs.RAST.CDS.1381

23. precorrin-4 C11-methyltransferase (CPC4MT), EC 2.1.1.133
   S-Adenosyl-L-methionine + cobalt-precorrin 4 => S-Adenosyl-L-homocysteine + cobalt-precorrin 5 + H+  (cytoplasm)
   Genes: ERR1022390.contigs.RAST.CDS.1383

24. sirohydrochlorin ferrochelatase (SHCHF), EC 2.1.1.107, 1.3.1.76, 4.99.1.4
   Fe2+ + sirohydrochlorin => 3 H+ + Siroheme  (cytoplasm)
   Genes: ERR1022390.contigs.RAST.CDS.2380 or ERR1022390.contigs.RAST.CDS.2758

Genes: ERR1022390.contigs.RAST.CDS.1370, ERR1022390.contigs.RAST.CDS.1360, ERR1022390.contigs.RAST.CDS.1378, ERR1022390.contigs.RAST.CDS.1369, ERR1022390.contigs.RAST.CDS.1358, ERR1022390.contigs.RAST.CDS.3148, ERR1022390.contigs.RAST.CDS.1384, ERR1022390.contigs.RAST.CDS.1381, ERR1022390.contigs.RAST.CDS.1383, ERR1022390.contigs.RAST.CDS.1377, ERR1022390.contigs.RAST.CDS.1361, ERR1022390.contigs.RAST.CDS.2758, ERR1022390.contigs.RAST.CDS.2380, ERR1022390.contigs.RAST.CDS.2379, ERR1022390.contigs.RAST.CDS.1379